Siroheme biosynthesis in Pseudocercospora eumusae

Class: Porphyrin-containing compound metabolism. Proteins placed by automatic annotation (unreviewed entries).

Sub-pathway: sirohydrochlorin from precorrin-2
Step 1 of 1: precorrin-2 dehydrogenase (EC 1.3.1.76). Genes: AC578_11068 (A0A139HSD7)
  precorrin-2 + NAD(+) = sirohydrochlorin + NADH + 2 H(+) [RHEA:15613]
